Phytohormone action > abscisic acid > conjugation and degradation
Allium sativum, MapMan bin assignment (PLAZA 5.0)

Identifier: 11.1.3
Parent bin: Phytohormone action > abscisic acid
Child terms with annotated genes: Phytohormone action > abscisic acid > conjugation and degradation > abscisic acid hydroxylase (4)

Phytohormone action > abscisic acid > conjugation and degradation > abscisic acid hydroxylase (4):
- Asa0G05517
- Asa1G00338
- Asa2G02497
- Asa6G05801
